Phospholipid metabolism in Pseudideonella sakaiensis

Class: Lipid metabolism. Proteins placed by automatic annotation (unreviewed entries).

Member: acyl phosphate:glycerol-3-phosphate acyltransferase (EC 2.3.1.275). Genes: plsY (ISF6_2967, A0A0K8P371)
  an acyl phosphate + sn-glycerol 3-phosphate = a 1-acyl-sn-glycero-3-phosphate + phosphate [RHEA:34075]
Member: phosphate acyltransferase (EC 2.3.1.274). Genes: plsX (ISF6_0024, A0A0K8NT87)
  a fatty acyl-[ACP] + phosphate = an acyl phosphate + holo-[ACP] [RHEA:42292]
